Protein homeostasis > ubiquitin-proteasome system > ubiquitin-fold protein conjugation > ubiquitin conjugation (ubiquitylation) > ubiquitin-ligase E3 activities > U-Box E3 ligase activities > group-III ligase
Zea mays, MapMan bin assignment (MapMan store resource 537)

Identifier: 19.2.2.1.4.2.2
Parent bin: Protein homeostasis > ubiquitin-proteasome system > ubiquitin-fold protein conjugation > ubiquitin conjugation (ubiquitylation) > ubiquitin-ligase E3 activities > U-Box E3 ligase activities

Genes assigned to this bin (17):
LOC100273438, LOC100274458, LOC100280112, LOC100280896, LOC100281470, LOC100281502, LOC100281673, LOC100286029, LOC100383857, LOC100383936, LOC103627250, LOC103637786, LOC103642284, LOC103644871, LOC103646011, LOC103650967, LOC103655466
